Organism: Hymenobacter jejuensis. Proteins placed by automatic annotation (unreviewed entries).

Sub-pathway: ADP-L-glycero-beta-D-manno-heptose from D-glycero-beta-D-manno-heptose 7-phosphate
Step 4 of 4: ADP-glyceromanno-heptose 6-epimerase (EC 5.1.3.20). Genes: rfaD (FHG12_14510, A0A5B8A3M5)
  ADP-D-glycero-beta-D-manno-heptose = ADP-L-glycero-beta-D-manno-heptose [RHEA:17577]

Pathway: ADP-L-glycero-beta-D-manno-heptose biosynthesis (nucleotide-sugar biosynthesis) in Hymenobacter jejuensis.
